L-proline biosynthesis in Lutibacter maritimus

Class: Amino-acid biosynthesis. Proteins placed by automatic annotation (unreviewed entries).

Sub-pathway: L-glutamate 5-semialdehyde from L-glutamate
Step 1 of 2: glutamate 5-kinase (EC 2.7.2.11). Genes: proB (SAMN04488006_1874, A0A1I6QKT2)
  L-glutamate + ATP = L-glutamyl 5-phosphate + ADP [RHEA:14877]
Step 2 of 2: glutamate-5-semialdehyde dehydrogenase (EC 1.2.1.41). Genes: proA (SAMN04488006_1875, A0A1I6QKQ9)
  L-glutamate 5-semialdehyde + phosphate + NADP(+) = L-glutamyl 5-phosphate + NADPH + H(+) [RHEA:19541]

Sub-pathway: L-proline from L-glutamate 5-semialdehyde
Step 1 of 1: pyrroline-5-carboxylate reductase (EC 1.5.1.2). Genes: proC (SAMN04488006_1877, A0A1I6QL57)
  L-proline + NAD(+) = (S)-1-pyrroline-5-carboxylate + NADH + 2 H(+) [RHEA:14105]
  L-proline + NADP(+) = (S)-1-pyrroline-5-carboxylate + NADPH + 2 H(+) [RHEA:14109]

Not placed at a step:
Other members. Genes: SAMN04488006_0651 (A0A1I6NW71)
